Organism: Magnetospirillum molischianum DSM 120. Proteins placed by automatic annotation (unreviewed entries).

Sub-pathway: 1-deoxy-D-xylulose 5-phosphate from D-glyceraldehyde 3-phosphate and pyruvate
Step 1 of 1: 1-deoxy-D-xylulose-5-phosphate synthase (EC 2.2.1.7). Genes: dxs (PHAMO_170012, H8FNL5)
  D-glyceraldehyde 3-phosphate + pyruvate + H(+) = 1-deoxy-D-xylulose 5-phosphate + CO2 [RHEA:12605]

Pathway: 1-deoxy-D-xylulose 5-phosphate biosynthesis (metabolic intermediate biosynthesis) in Magnetospirillum molischianum DSM 120.
